# PLAUR
Organism: Macaca mulatta

Receptors in cell-cell communication lists:
- FPR2 (N-formyl peptide receptor 2 (Fragment)): listed by ConnectomeDB2025; inferred from the human pair; PMID 15494526
- IGF2R: listed by ConnectomeDB2025; inferred from the human pair; PMID 9566979
- ITGA4: listed by ConnectomeDB2025; inferred from the human pair; PMID 11053440
- ITGA6: listed by ConnectomeDB2025; inferred from the human pair; PMID 11053440
- ITGA9: listed by ConnectomeDB2025; inferred from the human pair; PMID 11053440
- ITGAV: listed by ConnectomeDB2025; inferred from the human pair; PMID 11053440
- ITGB1: listed by ConnectomeDB2025; inferred from the human pair; PMID 11053440
- ITGB3: listed by ConnectomeDB2025; inferred from the human pair; PMID 11053440
- LRP1: listed by ConnectomeDB2025; inferred from the human pair; PMID 10896774